Folate biosynthesis - Sphingomonas panacis
KEGG pathway span00790
Organism: Sphingomonas panacis (Prokaryotes > Bacteria > Alphaproteobacteria > Sphingomonas)
Genes are placed on KEGG's reference pathway by orthology. The organism may not use every step.
Class: Metabolism > Metabolism of cofactors and vitamins

[Tetrahydrofolate biosynthesis, GTP => THF (module M00126, complete in this genome)]
(1) GTP => Formamidopyrimidine nucleoside triphosphate. GTP + H2O <=> Formamidopyrimidine nucleoside triphosphate (R00428, EC 3.5.4.16). Catalysed by GTP cyclohydrolase IA: AWL63_16845.
(2) Formamidopyrimidine nucleoside triphosphate => 2,5-Diaminopyrimidine nucleoside triphosphate. Formamidopyrimidine nucleoside triphosphate + H2O <=> 2,5-Diaminopyrimidine nucleoside triphosphate + Formate (R05046, EC 3.5.4.16). Catalysed by GTP cyclohydrolase IA: AWL63_16845.
(3) 2,5-Diaminopyrimidine nucleoside triphosphate <=> 2,5-Diamino-6-(5'-triphosphoryl-3',4'-trihydroxy-2'-oxopentyl)-amino-4-oxopyrimidine (R05048, EC 3.5.4.16). Catalysed by GTP cyclohydrolase IA: AWL63_16845.
(4) 2,5-Diamino-6-(5'-triphosphoryl-3',4'-trihydroxy-2'-oxopentyl)-amino-4-oxopyrimidine => 7,8-Dihydroneopterin 3'-triphosphate. 7,8-Dihydroneopterin 3'-triphosphate + H2O <=> 2,5-Diamino-6-(5'-triphosphoryl-3',4'-trihydroxy-2'-oxopentyl)-amino-4-oxopyrimidine (R04639, EC 3.5.4.16). Catalysed by GTP cyclohydrolase IA: AWL63_16845.
(5) 7,8-Dihydroneopterin 3'-triphosphate => Dihydroneopterin phosphate. Reaction R04638. No gene is listed for this step.
(6) Dihydroneopterin phosphate => 7,8-Dihydroneopterin. Reaction R04621. No gene is listed for this step.
* Alternative to steps 5-6: 7,8-Dihydroneopterin 3'-triphosphate => 7,8-Dihydroneopterin. 7,8-Dihydroneopterin 3'-triphosphate + 3 H2O <=> 7,8-Dihydroneopterin + 3 Orthophosphate (R04620, EC 3.1.3.1). Catalysed by alkaline phosphatase: AWL63_00095; alkaline phosphatase D: AWL63_03045.
(7) 7,8-Dihydroneopterin => 6-(Hydroxymethyl)-7,8-dihydropterin. 7,8-Dihydroneopterin <=> Glycolaldehyde + 6-(Hydroxymethyl)-7,8-dihydropterin (R03504, EC 4.1.2.25). Catalysed by 7,8-dihydroneopterin aldolase/epimerase/oxygenase: AWL63_16835, AWL63_20860.
(8) 6-(Hydroxymethyl)-7,8-dihydropterin => 6-Hydroxymethyl-7,8-dihydropterin diphosphate. ATP + 6-(Hydroxymethyl)-7,8-dihydropterin <=> AMP + 6-Hydroxymethyl-7,8-dihydropterin diphosphate (R03503, EC 2.7.6.3). Catalysed by 2-amino-4-hydroxy-6-hydroxymethyldihydropteridine diphosphokinase: AWL63_06355.
(9) From the product of step 7: 6-(Hydroxymethyl)-7,8-dihydropterin => Dihydropteroate. 6-(Hydroxymethyl)-7,8-dihydropterin + 4-Aminobenzoate <=> Dihydropteroate + H2O (R03066, EC 2.5.1.15). Catalysed by dihydropteroate synthase: AWL63_22040.
(10) From the product of step 8: 6-Hydroxymethyl-7,8-dihydropterin diphosphate => Dihydropteroate. 6-Hydroxymethyl-7,8-dihydropterin diphosphate + 4-Aminobenzoate <=> Diphosphate + Dihydropteroate (R03067, EC 2.5.1.15). Catalysed by dihydropteroate synthase: AWL63_22040.
(11) Dihydropteroate => Dihydrofolate. ATP + Dihydropteroate + L-Glutamate <=> ADP + Orthophosphate + Dihydrofolate (R02237, EC 6.3.2.12, 6.3.2.17). Catalysed by dihydrofolate synthase / folylpolyglutamate synthase: AWL63_13405.
(12) Dihydrofolate <=> Tetrahydrofolate. Tetrahydrofolate + NAD+ <=> Dihydrofolate + NADH + H+ (R00936, EC 1.5.1.3). Catalysed by dihydrofolate reductase: AWL63_11195. Alternatively: Tetrahydrofolate + NADP+ <=> Dihydrofolate + NADPH + H+ (R00939, EC 1.5.1.3). Catalysed by dihydrofolate reductase: AWL63_11195.

[Molybdenum cofactor biosynthesis, GTP => molybdenum cofactor (module M00880, complete in this genome)]
(1) GTP => (8S)-3',8-Cyclo-7,8-dihydroguanosine 5'-triphosphate. GTP + S-Adenosyl-L-methionine + Reduced acceptor <=> (8S)-3',8-Cyclo-7,8-dihydroguanosine 5'-triphosphate + 5'-Deoxyadenosine + L-Methionine + Acceptor (R09394, EC 4.1.99.22). Catalysed by GTP 3',8-cyclase: AWL63_18020.
(2) (8S)-3',8-Cyclo-7,8-dihydroguanosine 5'-triphosphate => Precursor Z. (8S)-3',8-Cyclo-7,8-dihydroguanosine 5'-triphosphate + H2O <=> Precursor Z + Diphosphate (R11372, EC 4.6.1.17). Catalysed by cyclic pyranopterin monophosphate synthase: moaC (AWL63_21160).
(3) Precursor Z => Molybdopterin. Precursor Z + 2 Thiocarboxy-[sulfur-carrier protein] <=> Molybdopterin + 2 Sulfur-carrier protein (R09395, EC 2.8.1.12). Catalysed by molybdopterin synthase catalytic subunit: AWL63_08455.
(4) Molybdopterin => Adenylated molybdopterin. ATP + Molybdopterin <=> Diphosphate + Adenylated molybdopterin (R09726, EC 2.7.7.75). Catalysed by molybdopterin adenylyltransferase: AWL63_16630.
(5) Adenylated molybdopterin => Molybdoenzyme molybdenum cofactor. Adenylated molybdopterin + Molybdate <=> Molybdoenzyme molybdenum cofactor + AMP + H2O (R09735, EC 2.10.1.1). Catalysed by molybdopterin molybdotransferase: AWL63_21180.

[PreQ1 biosynthesis, GTP => 7-Aminomethyl-7-deazaguanine (module M00988, partly present)]
(1) GTP => Formamidopyrimidine nucleoside triphosphate. Reaction R00428 (AWL63_16845), as in step 1 of module M00126.
(2) Formamidopyrimidine nucleoside triphosphate => 2,5-Diaminopyrimidine nucleoside triphosphate. Reaction R05046 (AWL63_16845), as in step 2 of module M00126.
(3) 2,5-Diaminopyrimidine nucleoside triphosphate => 2,5-Diamino-6-(5'-triphosphoryl-3',4'-trihydroxy-2'-oxopentyl)-amino-4-oxopyrimidine. Reaction R05048 (AWL63_16845), as in step 3 of module M00126.
(4) 2,5-Diamino-6-(5'-triphosphoryl-3',4'-trihydroxy-2'-oxopentyl)-amino-4-oxopyrimidine => 7,8-Dihydroneopterin 3'-triphosphate. Reaction R04639 (AWL63_16845), as in step 4 of module M00126.
(5) 7,8-Dihydroneopterin 3'-triphosphate => 6-Carboxy-5,6,7,8-tetrahydropterin. Reaction R09959. No gene is listed for this step.
(6) 6-Carboxy-5,6,7,8-tetrahydropterin => 7-Carboxy-7-carbaguanine. 6-Carboxy-5,6,7,8-tetrahydropterin <=> 7-Carboxy-7-carbaguanine + Ammonia (R10002, EC 4.3.99.3). Catalysed by 7-carboxy-7-deazaguanine synthase: AWL63_08480.
(7) 7-Carboxy-7-carbaguanine => 7-Cyano-7-carbaguanine. 2 ATP + Ammonia + 7-Carboxy-7-carbaguanine <=> 2 AMP + 2 Diphosphate + 7-Cyano-7-carbaguanine (R09978, EC 6.3.4.20). Catalysed by 7-cyano-7-deazaguanine synthase: AWL63_08485.
(8) 7-Cyano-7-carbaguanine => 7-Aminomethyl-7-carbaguanine. 7-Aminomethyl-7-carbaguanine + 2 NADP+ <=> 7-Cyano-7-carbaguanine + 2 NADPH + 2 H+ (R07605, EC 1.7.1.13). Catalysed by 7-cyano-7-deazaguanine reductase: AWL63_09275.

[Further reactions]
* GTP => 2,5-Diamino-6-(5-phospho-D-ribosylamino)pyrimidin-4(3H)-one. GTP + 4 H2O <=> Formate + 2,5-Diamino-6-(5-phospho-D-ribosylamino)pyrimidin-4(3H)-one + 2 Orthophosphate (R00425, EC 3.5.4.25). Catalysed by GTP cyclohydrolase II: AWL63_06370, AWL63_18845; 3,4-dihydroxy 2-butanone 4-phosphate synthase / GTP cyclohydrolase II: AWL63_05625.
* 7,8-Dihydroneopterin => 7,8-Dihydroxanthopterin. 7,8-Dihydroneopterin + Oxygen <=> 7,8-Dihydroxanthopterin + Formate + Glycolaldehyde (R11037, EC 1.13.11.81). Catalysed by 7,8-dihydroneopterin aldolase/epimerase/oxygenase: AWL63_16835, AWL63_20860.
* 7,8-Dihydroneopterin <=> 7,8-Dihydromonapterin (R11073, EC 5.1.99.8). Catalysed by 7,8-dihydroneopterin aldolase/epimerase/oxygenase: AWL63_16835, AWL63_20860.
* 4-(beta-D-Ribofuranosyl)aniline 5'-phosphate + 6-Hydroxymethyl-7,8-dihydropterin diphosphate => N-[(7,8-Dihydropterin-6-yl)methyl]-4-(beta-D-ribofuranosyl)aniline 5'-phosphate. 6-Hydroxymethyl-7,8-dihydropterin diphosphate + 4-(beta-D-Ribofuranosyl)aniline 5'-phosphate <=> N-[(7,8-Dihydropterin-6-yl)methyl]-4-(beta-D-ribofuranosyl)aniline 5'-phosphate + Diphosphate (R10339, EC 2.5.1.105). Catalysed by 7,8-dihydropterin-6-yl-methyl-4-(beta-D-ribofuranosyl)aminobenzene 5'-phosphate synthase: AWL63_22180.
* Dihydrofolate <=> Folate. Dihydrofolate + NAD+ <=> Folate + NADH + H+ (R02235, EC 1.5.1.3). Catalysed by dihydrofolate reductase: AWL63_11195.
* Folate => Tetrahydrofolate. Tetrahydrofolate + 2 NAD+ <=> Folate + 2 NADH + 2 H+ (R00937, EC 1.5.1.3). Catalysed by dihydrofolate reductase: AWL63_11195.
* Tetrahydrofolate <=> THF-L-glutamate. ATP + Tetrahydrofolate + L-Glutamate <=> ADP + Orthophosphate + THF-L-glutamate (R00942, EC 6.3.2.17). Catalysed by dihydrofolate synthase / folylpolyglutamate synthase: AWL63_13405.
* Folate => Tetrahydrofolate. Tetrahydrofolate + 2 NADP+ <=> Folate + 2 NADPH + 2 H+ (R00940, EC 1.5.1.3). Catalysed by dihydrofolate reductase: AWL63_11195.
* Dihydrofolate <=> Folate. Dihydrofolate + NADP+ <=> Folate + NADPH + H+ (R02236, EC 1.5.1.3). Catalysed by dihydrofolate reductase: AWL63_11195.
* Tetrahydrobiopterin => 4a-Hydroxytetrahydrobiopterin. L-Phenylalanine + Tetrahydrobiopterin + Oxygen <=> L-Tyrosine + 4a-Hydroxytetrahydrobiopterin (R07211, EC 1.14.16.1). Catalysed by phenylalanine-4-hydroxylase: AWL63_02090, AWL63_03510.
* 4a-Hydroxytetrahydrobiopterin => Dihydrobiopterin. 4a-Hydroxytetrahydrobiopterin <=> Dihydrobiopterin + H2O (R04734, EC 4.2.1.96). Catalysed by 4a-hydroxytetrahydrobiopterin dehydratase: AWL63_02935, AWL63_03540.
* 7,8-Dihydrobiopterin => Tetrahydrobiopterin. Tetrahydrobiopterin + NADP+ <=> 7,8-Dihydrobiopterin + NADPH + H+ (R11765, EC 1.5.1.3). Catalysed by dihydrofolate reductase: AWL63_11195.
* Molybdoenzyme molybdenum cofactor => Guanylyl molybdenum cofactor. Molybdoenzyme molybdenum cofactor + GTP <=> Guanylyl molybdenum cofactor + Diphosphate (R11581, EC 2.7.7.77). Catalysed by molybdenum cofactor guanylyltransferase: AWL63_17025.
* Molybdoenzyme molybdenum cofactor => Cytidylyl molybdenum cofactor. Molybdoenzyme molybdenum cofactor + CTP <=> Cytidylyl molybdenum cofactor + Diphosphate (R11582, EC 2.7.7.76). Catalysed by molybdenum cofactor cytidylyltransferase: AWL63_02365.
* Chorismate => 4-Amino-4-deoxychorismate. Chorismate + L-Glutamine <=> 4-Amino-4-deoxychorismate + L-Glutamate (R01716, EC 2.6.1.85). Catalysed by para-aminobenzoate synthetase / 4-amino-4-deoxychorismate lyase: AWL63_06710.
* 4-Amino-4-deoxychorismate => 4-Aminobenzoate. 4-Amino-4-deoxychorismate <=> 4-Aminobenzoate + Pyruvate (R05553, EC 4.1.3.38). Catalysed by para-aminobenzoate synthetase / 4-amino-4-deoxychorismate lyase: AWL63_06710.
* THF-polyglutamate <=> THF-polyglutamate. ATP + THF-polyglutamate(n) + L-Glutamate <=> ADP + Orthophosphate + THF-polyglutamate(n+1) (R04241, EC 6.3.2.17). Catalysed by dihydrofolate synthase / folylpolyglutamate synthase: AWL63_13405.

[Modules complete in this genome]
* Tetrahydrofolate biosynthesis, GTP => THF (M00126)
* Molybdenum cofactor biosynthesis, GTP => molybdenum cofactor (M00880)
